Starch and sucrose metabolism in Bacillus amyloliquefaciens subsp amyloliquefaciens DC 12
Subsystem of AGORA2 Bacillus amyloliquefaciens subsp amyloliquefaciens DC 12, a genome-scale metabolic model of Bacillus amyloliquefaciens subsp amyloliquefaciens DC 12, version 2.01. It holds 21 reactions and 8 genes.

1. Alpha-Amylase, Extracellular (Strch1 -> Strch2) (AMY1e)
   8 H2O + starch, structure 1 (1,6-{7[1,4-Glc], 4[1,4-Glc]}) -> 8 D-glucose + starch, structure 2 (1,6-{2[1,4-Glc], [1,4-Glc]})  (extracellular space)

2. Oligo-1, 6-Glucosidase (Strch2 ->Strch3), Extracellular (O16G2e)
   H2O + starch, structure 2 (1,6-{2[1,4-Glc], [1,4-Glc]}) -> D-glucose + Maltose  (extracellular space)

3. Alpha-Amylase, Extracellular (Glygn2 -> Glygn4) (AMY2e)
   glycogen, structure 2 (glycogenin-1,6-{7[1,4-Glc], 4[1,4-Glc]}) + 8 H2O -> 8 D-glucose + glycogen, structure 4 (glycogenin-1,6-{2[1,4-Glc], [1,4-Glc]})  (extracellular space)

4. Oligo-1, 6-Glucosidase (Glygn4 -> Glygn5), Extracellular (O16G1e)
   glycogen, structure 4 (glycogenin-1,6-{2[1,4-Glc], [1,4-Glc]}) + H2O -> D-glucose + glycogen, structure 5 (glycogenin-2[1,4-Glc])  (extracellular space)

5. Glucoamylase, Extracellular (Glygn5 -> Malt) (GAMYe)
   glycogen, structure 5 (glycogenin-2[1,4-Glc]) + H2O -> Tyr-194 of apo-glycogenin protein (primer for glycogen synthesis) + Maltose  (extracellular space)

6. 1,4-beta-D-Glucan glucohydrolase (BGLA), EC 3.2.1.21
   cellobiose + H2O -> 2 D-glucose  (cytosol)
   Genes: g.207940.CDS.2663 or g.207940.CDS.3137

7. beta-glucosidase (methyl-alpha-D-glucoside) (MADGBG), EC 3.2.1.21
   H2O + alpha-Methyl-D-glucoside <-> D-glucose + methanol  (cytosol)
   Genes: g.207940.CDS.2663 or g.207940.CDS.3137

8. beta-glucosidase (MBDGBG), EC 3.2.1.21
   H2O + beta-Methylglucoside <-> D-glucose + methanol  (cytosol)
   Genes: g.207940.CDS.2663 or g.207940.CDS.3137

9. Maltodextrin glucosidase (dextrin) (DEXTRINASE), EC 3.2.1.20
   Dextrin + 5 H2O -> 6 D-glucose  (cytosol)
   Genes: g.207940.CDS.3866

10. beta-fructofuranosidase (FFSD), EC 3.2.1.26
   H2O + Sucrose 6-phosphate -> D-Fructose + D-Glucose 6-phosphate  (cytosol)

11. 3 phospho D glyceroyl phosphate alpha D glucose 1 phosphate 6 phosphotransferase (G16BPS)
   3-Phospho-D-glyceroyl phosphate + D-Glucose 1-phosphate <-> 3-Phospho-D-glycerate + Alpha-D-Glucose 1,6-bisphosphate  (cytosol)
   Genes: g.207940.CDS.2511

12. Glucose-1-phosphate cytidylyltransferase (EC 2.7.7.33) (G1PCT)
   CTP + D-Glucose 1-phosphate + H+ <-> CDPglucose + Diphosphate  (cytosol)
   Genes: g.207940.CDS.3381

13. Isomaltose 6-alpha-D-glucanohydrolase (ISOMALT), EC 3.2.1.10
   H2O + Isomaltose, Brachiose -> 2 D-glucose  (cytosol)
   Genes: g.207940.CDS.3866

14. maltose-6-phosphate hydrolase (MALT6PH), EC 3.2.1.122
   H2O + Maltose 6-phosphate -> D-Glucose 6-phosphate + D-glucose  (cytosol)
   Genes: g.207940.CDS.3425

15. Maltodextrin glucosidase (maltoheptaose) (MLTG5), EC 3.2.1.1
   H2O + maltoheptaose -> D-glucose + Maltohexaose  (cytosol)
   Genes: g.207940.CDS.3866

16. Maltodextrin glucosidase (maltohexaose) (MLTG4), EC 3.2.1.1
   H2O + Maltohexaose -> D-glucose + maltopentaose  (cytosol)
   Genes: g.207940.CDS.3866

17. Maltodextrin glucosidase (maltopentaose) (MLTG3), EC 3.2.1.1
   H2O + maltopentaose -> D-glucose + Maltotetraose  (cytosol)
   Genes: g.207940.CDS.3866

18. Maltodextrin glucosidase (maltotetraose) (MLTG2), EC 3.2.1.1
   H2O + Maltotetraose -> D-glucose + maltotriose  (cytosol)
   Genes: g.207940.CDS.3866

19. Maltodextrin Glucosidase (Maltotriose) (MLTG1), EC 3.2.1.20
   H2O + maltotriose -> D-glucose + Maltose  (cytosol)
   Genes: g.207940.CDS.3866

20. Alpha-Glucosidase (MALT), EC 3.2.1.20
   H2O + Maltose -> 2 D-glucose  (cytosol)
   Genes: g.207940.CDS.3866 or g.207940.CDS.3590

21. trehalose-6-phosphate hydrolase (TRE6PH), EC 3.2.1.93
   H2O + alpha,alpha-Trehalose 6-phosphate -> D-Glucose 6-phosphate + D-glucose  (cytosol)
   Genes: g.207940.CDS.2996

Genes: g.207940.CDS.2663, g.207940.CDS.3137, g.207940.CDS.3866, g.207940.CDS.2511, g.207940.CDS.3381, g.207940.CDS.3590, g.207940.CDS.3425, g.207940.CDS.2996